EMBL GEMs Kyrpidia tusciae DSM 2912: Valine, leucine and isoleucine degradation
Organism: Kyrpidia tusciae DSM 2912
5 reactions and 5 genes.
The model file names no subsystems; reactions are grouped by the subsystem or pathway that their identifiers have in BiGG, VMH, KEGG or MetaCyc, so a group may be only a fragment of its pathway.

- H2O + 2-Methylprop-2-enoyl-CoA -> (S)-3-Hydroxyisobutyryl-CoA in the cytosol. 3-hydroxyacyl-CoA dehydratase (3-hydroxyisobutyryl-CoA) (mitochondria) (EC 4.2.1.17), no gene assigned.
- H2O + Trans-2-Methylbut-2-enoyl-CoA <-> (S)-3-Hydroxy-2-methylbutyryl-CoA in the cytosol. 2 Methylprop 2 enoyl CoA  2 Methylbut 2 enoyl CoA (EC 4.2.1.17), encoded by WP_013074365.1 or WP_013074639.1.
- NAD+ + (S)-3-Hydroxy-2-methylbutyryl-CoA <-> H+ + NADH + 2-Methyl-3-acetoacetyl-CoA in the cytosol. 3 hydroxyacyl CoA dehydrogenase  2 Methylacetoacetyl CoA (EC 1.1.1.35), encoded by WP_013075084.1.
- CoA + 2-Methyl-3-acetoacetyl-CoA -> Acetyl-CoA + Propanoyl-CoA in the cytosol. 2-Methylacetyl-CoA thiolase (EC 2.3.1.9), encoded by WP_013075085.1 or WP_013077129.1.
- (S)-3-Methyl-2-oxopentanoate + CoA + NAD+ -> CO2 + NADH + 2-Methylbutanoyl-CoA in the cytosol. 2-oxoisovalerate dehydrogenase (acylating; 3-methyl-2-oxopentanoate) (EC 1.2.1.25), no gene assigned.

Genes: WP_013074365.1, WP_013074639.1, WP_013075084.1, WP_013075085.1, WP_013077129.1